MapMan bin: Lipid metabolism > fatty acid metabolism > fatty acid desaturation
Species: Physcomitrium patens
Database: MapMan bin assignment (MapMan store resource 542)
Identifier: 5.1.7
Parent bin: Lipid metabolism > fatty acid metabolism
Child terms with annotated genes: Lipid metabolism > fatty acid metabolism > fatty acid desaturation > electron supply (6); Lipid metabolism > fatty acid metabolism > fatty acid desaturation > first desaturation (11); Lipid metabolism > fatty acid metabolism > fatty acid desaturation > methyl-end desaturation (13); Lipid metabolism > fatty acid metabolism > fatty acid desaturation > front-end desaturation (3)

Lipid metabolism > fatty acid metabolism > fatty acid desaturation > electron supply (6):
pp3c1_15390v3.1 pp3c22_6000v3.1 pp3c10_10860v3.1 pp3c21_6830v3.1 pp3c14_25320v3.1 pp3c2_21100v3.1

Lipid metabolism > fatty acid metabolism > fatty acid desaturation > first desaturation (11):
pp3c10_18380v3.1, pp3c12_16620v3.1, pp3c12_3090v3.1, pp3c13_12570v3.1, pp3c13_5460v3.1, pp3c17_23650v3.1, pp3c17_23740v3.1, pp3c19_17220v3.1, pp3c3_28120v3.1, pp3c4_21920v3.1, pp3c4_9110v3.1

Lipid metabolism > fatty acid metabolism > fatty acid desaturation > methyl-end desaturation (13):
- pp3c16_17920v3.1
- pp3c4_27400v3.1
- pp3c15_23330v3.1
- pp3c17_15490v3.1
- pp3c17_17840v3.1
- pp3c12_4540v3.1
- pp3c1_27900v3.1
- pp3c14_25550v3.1
- pp3c26_11060v3.1
- pp3c2_14160v3.1
- pp3s32_630v3.1
- pp3c3_8980v3.1
- pp3c13_9460v3.1

Lipid metabolism > fatty acid metabolism > fatty acid desaturation > front-end desaturation (3):
pp3c15_5610v3.1, pp3c5_9590v3.1, pp3c6_22940v3.1
